MapMan bin: RNA biosynthesis > RNA polymerase II-dependent transcription > transcription elongation > PAF1C transcription initiation and elongation complex > component CDC73/PHP
Species: Acer truncatum
Database: MapMan bin assignment (PLAZA 5.0)
Identifier: 15.3.5.1.5
Parent bin: RNA biosynthesis > RNA polymerase II-dependent transcription > transcription elongation > PAF1C transcription initiation and elongation complex

Genes assigned to this bin (1):
- Atru.chr4.2438
